Siroheme biosynthesis in Shouchella lehensis G1

Class: Porphyrin-containing compound metabolism. Proteins placed by automatic annotation (unreviewed entries).

Sub-pathway: sirohydrochlorin from precorrin-2
Step 1 of 1: precorrin-2 dehydrogenase (EC 1.3.1.76). Genes: BleG1_0798 (A0A060LQ07)
  precorrin-2 + NAD(+) = sirohydrochlorin + NADH + 2 H(+) [RHEA:15613]
